Organism: Homo sapiens

Components:
RILPL1 (RILP-like protein 1, UniProt Q5EBL4)
CMIP (C-Maf-inducing protein, UniProt Q8IY22)
GPR119 (Glucose-dependent insulinotropic receptor, UniProt Q8TDV5)

hu.MAP: huMAP3_00153.1
Evidence: machine learning method evidence used in automatic assertion (ECO:0008004)

Complex: Predicted complex CMIP-GPR119-RILPL1
Complex Portal accession: CPX-24538